# Cellular respiration > oxidative phosphorylation > NADH dehydrogenase complex > module P (proton translocation)

Organism: Davidia involucrata
Source: MapMan bin assignment (PLAZA 5.0)

Cellular respiration > oxidative phosphorylation > NADH dehydrogenase complex > module P (proton translocation) > component ND4L/NQO11 (1):
- Dinv06665

Identifier: 2.4.1.3
Parent bin: Cellular respiration > oxidative phosphorylation > NADH dehydrogenase complex
Child terms with annotated genes: Cellular respiration > oxidative phosphorylation > NADH dehydrogenase complex > module P (proton translocation) > component ND4L/NQO11 (1)
